Clusters of the STRING functional association network
Organism: Equus caballus
Each line gives the genes, then the name.

MAF1, MDN1, NOLC1, BCCIP, NOL8, NUMA1, TTF1, METTL15 -> Mixed, incl. KRBA1 family repeat, and Lateral cell cortex
TOPORS, EYS, ROM1, RP1L1-2, RP9 -> Mixed, incl. Peripherin/rom-1, and DNA topoisomerase binding
RP1, PDC, COA1, ADGRB3, PNPLA8, SYNGAP1 -> Mixed, incl. Phosducin, and Cytochrome oxidase complex assembly protein 1
GPHA2, LHB, SHB, GPHB5, FSHR, TSHB, RXFP1, RXFP2, RLN3, TSHR, LOC100072550, FSHB, INSL5, ENSECAP00000026862, TSHR-2, LOC111772111, CGA, INSL6, RXFP3, ENSECAP00000043979, INSL3, RXFP4, PALM -> Hormone ligand-binding receptors, and Relaxin receptors
GPHA2, GPHB5, FSHR, TSHB, TSHR, LOC100072550, FSHB, TSHR-2, LOC111772111, CGA -> Hormone ligand-binding receptors
TSHB, TSHR, TSHR-2, LOC111772111, CGA -> Thyrotropin receptor, and Glycoprotein hormone alpha chain
RXFP1, RXFP2, RLN3, INSL5, ENSECAP00000026862, INSL6, RXFP3, ENSECAP00000043979, INSL3, RXFP4 -> Relaxin receptors
RXFP1, RXFP2, RLN3, RXFP3, INSL3 -> Relaxin receptors
HCRT, HCRTR1, OXR1, HCRTR2, KLK7, TMEM150A, ENSECAP00000033303, LOC111771754, LOC111772367, OXR1-2, RPS6KA6 -> Mixed, incl. Orexin receptor family, and Negative regulation of cellular response to oxidative stress
KLK7, TMEM150A, ENSECAP00000033303, LOC111771754, RPS6KA6 -> Mixed, incl. SH3-binding, glutamic acid-rich protein, and Positive regulation of antibacterial peptide production
HCRT, HCRTR1, OXR1, HCRTR2, OXR1-2 -> Orexin receptor family, and Negative regulation of cellular response to oxidative stress
GPR84, LOC100064060, GPR75, LOC100072605, FFAR3, FFAR2, GPR20, GPR45, GPR22, ASIC1, FFAR4, GPR142, ASIC4, PHYHIPL, ASIC5, F6PYR5_HORSE, LOC111773841, P2RY10, KCNIP4, GPR176, GPR27, VSTM5, ASIC3, RPAIN -> Mixed, incl. Epithelial sodium channel, and Negative regulation of somatostatin secretion
GPR84, LOC100064060, GPR75, FFAR3, FFAR2, GPR20, GPR45, FFAR4, PHYHIPL, F6PYR5_HORSE, LOC111773841, KCNIP4, GPR176, GPR27, VSTM5 -> Mixed, incl. Negative regulation of somatostatin secretion, and G protein-coupled receptor 40-related receptor
GPR84, FFAR3, FFAR2, GPR20, GPR45, FFAR4, GPR27 -> Mixed, incl. G protein-coupled receptor 40-related receptor, and Urotensin II receptor activity
LOC100064060, GPR75, PHYHIPL, KCNIP4, GPR176, VSTM5 -> Mixed, incl. Uroporphyrinogen decarboxylase activity, and Positive regulation of excitatory synapse assembly
LOC100072605, GPR22, ASIC1, GPR142, P2RY10, RPAIN -> Mixed, incl. P2Y receptors, and Epithelial sodium channel, conserved site
SETD3, ZFP2, SETD9, TMEM225, NUTM1, NSD1, CTDSPL2, F7DVZ5_HORSE, CCDC187, RADIL, ZMIZ1, KLHDC1, AFF3, PRMT2, AGGF1, BICC1 -> Mixed, incl. SET domain, and Transmembrane protein 225
F7CA18_HORSE, LOC100066391, LOC100055475, LOC100070156, LOC100070169, LOC100070187, LOC100067502, LOC100061207, LOC100071910, F6V0T6_HORSE, LOC100070314, LOC100066068, LOC100070356, LOC100054256, LOC100056271, LOC100070392, LOC100061262, OR6Y1, LOC100070417, LOC100057392, OR6B1, LOC100072492, LOC100071761, OR2A5, LOC100050381, OR51E2, CSNK1G3, GRK3, GPR161, LOC100068074, LOC102147968, ARRB1, LOC100063056, GRK5, LOC100630346, LOC100057265, LOC100057462, LOC100061995, LOC100057630, LOC100058808, LOC100070440, GRK6, LOC100070134, GRK3-2, LOC100058772, GPR135, LOC100070293, LOC100053672, ARRB2, LOC100064853, OR6A2, ENSECAP00000050009, OR2B6, LOC100070325 -> Beta-adrenergic receptor kinase activity, and Olfactory transduction
F7CA18_HORSE, LOC100066391, LOC100055475, LOC100070156, LOC100070169, LOC100070187, F6V0T6_HORSE, LOC100070314, LOC100066068, LOC100070356, LOC100054256, LOC100056271, LOC100070392, LOC100061262, OR6Y1, LOC100070417, LOC100057392, OR6B1, LOC100071761, OR2A5, LOC100050381, OR51E2, CSNK1G3, GRK3, GPR161, LOC102147968, ARRB1, LOC100063056, GRK5, LOC100630346, LOC100057265, LOC100057462, LOC100061995, LOC100057630, LOC100058808, LOC100070440, GRK6, LOC100070134, GRK3-2, LOC100058772, GPR135, LOC100070293, LOC100053672, ARRB2, LOC100064853, OR6A2, OR2B6, LOC100070325 -> Mostly uncharacterized, incl. Beta-adrenergic receptor kinase activity, and Hedgehog signaling pathway
ZFP2, CTDSPL2, KLHDC1, AFF3, AGGF1, BICC1 -> Mixed, incl. OCRE domain, and AF4/FMR2 family
LOC100066391, LOC100070156, LOC100070169, LOC100070187, F6V0T6_HORSE, LOC100070314, LOC100066068, LOC100070356, LOC100054256, LOC100056271, LOC100070392, LOC100061262, OR6Y1, LOC100070417, LOC100057392, OR6B1, LOC100071761, OR2A5, LOC100050381, OR51E2, CSNK1G3, GRK3, GPR161, LOC102147968, ARRB1, LOC100063056, GRK5, LOC100630346, LOC100057265, LOC100057462, LOC100061995, LOC100058808, LOC100070440, GRK6, LOC100070134, GRK3-2, LOC100058772, GPR135, LOC100070293, ARRB2, OR6A2, OR2B6, LOC100070325 -> Mostly uncharacterized, incl. Beta-adrenergic receptor kinase activity, and Hedgehog signaling pathway
LOC100066391, LOC100070156, LOC100070169, LOC100070187, F6V0T6_HORSE, LOC100070314, LOC100066068, LOC100070356, LOC100054256, LOC100056271, LOC100061262, OR6Y1, LOC100070417, OR6B1, LOC100071761, OR2A5, OR51E2, CSNK1G3, GRK3, GPR161, ARRB1, LOC100063056, GRK5, LOC100630346, LOC100057265, LOC100057462, LOC100061995, LOC100058808, LOC100070440, GRK6, LOC100070134, GRK3-2, GPR135, LOC100070293, ARRB2, OR6A2, OR2B6, LOC100070325 -> Mostly uncharacterized, incl. Beta-adrenergic receptor kinase activity, and Arrestin
LOC100066391, LOC100070156, LOC100070169, LOC100070187, F6V0T6_HORSE, LOC100070314, LOC100066068, LOC100070356, LOC100056271, OR6Y1, LOC100070417, OR6B1, LOC100071761, OR51E2, CSNK1G3, GRK3, GPR161, ARRB1, GRK5, LOC100630346, LOC100057265, LOC100061995, LOC100058808, LOC100070440, GRK6, LOC100070134, GRK3-2, GPR135, LOC100070293, ARRB2, OR6A2, OR2B6, LOC100070325 -> Mostly uncharacterized, incl. Beta-adrenergic receptor kinase activity, and Arrestin
LOC100066391, LOC100070169, LOC100070187, F6V0T6_HORSE, LOC100070314, LOC100070356, LOC100056271, OR6Y1, LOC100070417, OR6B1, OR51E2, CSNK1G3, GRK3, GPR161, ARRB1, GRK5, LOC100630346, LOC100057265, LOC100058808, GRK6, LOC100070134, GRK3-2, GPR135, LOC100070293, ARRB2, OR6A2, OR2B6, LOC100070325 -> Mixed, incl. Beta-adrenergic receptor kinase activity, and Arrestin
LOC100070187, LOC100070314, LOC100056271, OR6Y1, LOC100070417, OR6B1, OR51E2, CSNK1G3, GRK3, GPR161, ARRB1, GRK5, LOC100630346, LOC100057265, GRK6, LOC100070134, GRK3-2, GPR135, LOC100070293, ARRB2, OR6A2, OR2B6, LOC100070325 -> Mixed, incl. Beta-adrenergic receptor kinase activity, and Arrestin
LOC100070187, LOC100070417, OR6B1, OR51E2, CSNK1G3, GRK3, GPR161, ARRB1, GRK5, LOC100630346, LOC100057265, GRK6, LOC100070134, GRK3-2, GPR135, LOC100070293, ARRB2, OR2B6 -> Mixed, incl. Beta-adrenergic receptor kinase activity, and Arrestin
OR6B1, OR51E2, CSNK1G3, GRK3, GPR161, ARRB1, GRK5, GRK6, GRK3-2, GPR135, ARRB2, OR2B6 -> Mixed, incl. Beta-adrenergic receptor kinase activity, and Arrestin
GPR161, ARRB1, GRK5, GRK6, ARRB2 -> Arrestin, and Beta-adrenergic receptor kinase activity
OR6B1, OR51E2, CSNK1G3, GRK3, GRK3-2 -> Beta-adrenergic receptor kinase activity, and Casein kinase 1 gamma C-terminal
TMEM225, NUTM1, CCDC187, RADIL, PRMT2 -> Mixed, incl. NUT family, and Transmembrane protein 225
OR9G4, F7AXB2_HORSE, OR2AT4, LOC100064846, GPR33 -> Mixed, incl. Complement receptor mediated signaling pathway
ZBTB5, EPM2AIP1, CCDC170, ARMT1, ZNF639, CELF5, RMND1, ZBTB2 -> Mixed, incl. Coiled-coil domain-containing protein 170-like, and Damage-control phosphatase ARMT1-like, metal-binding domain
LOC100054443, LOC100058592, LOC100052157, LOC100056026, LOC100066640 -> Olfactory receptor subfamily 6C-like, and Odorant binding
RTP2, OR11H4, OR51I2, F6PX23_HORSE, F6SKE4_HORSE, LOC100072530, LOC106782093, OR2H2, RIC8B, C8G, LOC100071358, OR10J1, LOC106782592, OR51E1, ENSECAP00000053577 -> Mostly uncharacterized, incl. Synembryn, and Alpha-1-microglobulin
RTP2, OR11H4, OR51I2, LOC100072530, LOC106782093, OR2H2, RIC8B, C8G, OR10J1, OR51E1 -> Mixed, incl. Synembryn, and Alpha-1-microglobulin
RTP2, OR2H2, RIC8B, C8G, OR51E1 -> Mixed, incl. Synembryn, and Alpha-1-microglobulin
ZNF135, F6R0T9_HORSE, MSANTD2, F6WSD4_HORSE, ZNF845 -> Myb/SANT-like DNA-binding domain, and Herpes simplex virus 1 infection
LOC106781988, LOC100072475, F7E1V8_HORSE, LOC100052683, LOC100072470 -> Odorant binding
LOC100049998, LOC100061806, F6R3H6_HORSE, LOC100057267, LOC100071963 -> Glycosyltransferase family 6, and Olfactory receptor subfamily 6C-like
LOC100071851, OR4E1, F6RQE8_HORSE, LOC100055272, LOC100055434 -> CD225/Dispanin family, and Olfactory receptor subfamily 6C-like
